A KEGG organism pathway
Organism: Pyrobaculum ferrireducens (Prokaryotes > Archaea > Thermoproteota > Pyrobaculum)
Derived from the reference map by orthology, which does not show that the pathway is active here.

Reactions:
* L-Methionine => S-Adenosyl-L-methionine. Orthophosphate + Diphosphate + S-Adenosyl-L-methionine <=> ATP + L-Methionine + H2O (R00177, EC 2.5.1.6). Catalysed by S-adenosylmethionine synthetase: P186_2190.
* cis-beta-D-Glucosyl-2-hydroxycinnamate => cis-2-Hydroxycinnamate. cis-beta-D-Glucosyl-2-hydroxycinnamate + H2O <=> cis-2-Hydroxycinnamate + D-Glucose (R04998, EC 3.2.1.21). Catalysed by beta-glucosidase: P186_0066.
* 3-Dehydroshikimate => 3,5-Dehydroshikimate. 3-Dehydroshikimate + NADP+ <=> 3,5-Dehydroshikimate + NADPH + H+ (R12885, EC 1.1.1.25). Catalysed by shikimate dehydrogenase: P186_0177.

The pathway described above: Biosynthesis of various plant secondary metabolites - Pyrobaculum ferrireducens
KEGG pathway pyr00999
Class: Metabolism > Biosynthesis of other secondary metabolites
